Organism: Vaccinium macrocarpon
Source: MapMan bin assignment (PLAZA 5.0)

Genes assigned to this bin (2):
- vmacro04341
- vmacro21716

MapMan bin: RNA processing > RNA surveillance > non-canonical RNA decapping and decay > exoribonuclease (RAT1/XRN2)
Identifier: 16.4.3.2
Parent bin: RNA processing > RNA surveillance > non-canonical RNA decapping and decay
